Organism: Fructobacillus americanaquae KI3 B9, genome GCF_024029775.1 (Bacilli); 23 of 26 orthologous groups of one pathway present.

- AlaS, Alanyl-tRNA synthetase (COG0013; EC 6.1.1.7): M3M36_RS05840 (WP_252773644.1, 893 aa)
- AsnS, Aspartyl/asparaginyl-tRNA synthetase (COG0017; EC 6.1.1.22): M3M36_RS01380 (WP_252774081.1, 436 aa)
- ArgS, Arginyl-tRNA synthetase (COG0018; EC 6.1.1.19): M3M36_RS00160 (WP_252773869.1, 563 aa)
- AspS, Aspartyl-tRNA synthetase (COG0173; EC 6.1.1.12): M3M36_RS01130 (WP_252774039.1, 594 aa)
- CysS, Cysteinyl-tRNA synthetase (COG0215; EC 6.1.1.16): M3M36_RS03265 (WP_252774377.1, 470 aa)
- GatA, Asp-tRNAAsn/Glu-tRNAGln amidotransferase A subunit or related amidase (COG0154; EC 6.3.5.7): M3M36_RS06270 (WP_252773723.1, 487 aa)
- GatB, Asp-tRNAAsn/Glu-tRNAGln amidotransferase B subunit (COG0064): M3M36_RS06275 (WP_252773724.1, 483 aa)
- GatC, Asp-tRNAAsn/Glu-tRNAGln amidotransferase C subunit (COG0721): M3M36_RS06265 (WP_252773722.1, 102 aa)
- GlyS, Glycyl-tRNA synthetase beta subunit (COG0751; EC 6.1.1.14): M3M36_RS00265 (WP_252773888.1, 685 aa)
- GlyQ, Glycyl-tRNA synthetase alpha subunit (COG0752; EC 6.1.1.14): M3M36_RS00260 (WP_252773887.1, 315 aa)
- HisS, Histidyl-tRNA synthetase (COG0124; EC 6.1.1.21): M3M36_RS01135 (WP_252774040.1, 434 aa)
- IleS, Isoleucyl-tRNA synthetase (COG0060; EC 6.1.1.5): M3M36_RS01760 (WP_252774149.1, 932 aa)
- LeuS, Leucyl-tRNA synthetase (COG0495; EC 6.1.1.4): M3M36_RS06435 (WP_252773750.1, 810 aa)
- LysU, Lysyl-tRNA synthetase (class II) (COG1190; EC 6.1.1.6): M3M36_RS05035 (WP_252773512.1, 495 aa)
- MetG, Methionyl-tRNA synthetase (COG0143; EC 6.1.1.10): M3M36_RS04580 (WP_252773430.1, 680 aa)
- PheS, Phenylalanyl-tRNA synthetase alpha subunit (COG0016; EC 6.1.1.20): M3M36_RS02490 (WP_252774276.1, 349 aa)
- PheT, Phenylalanyl-tRNA synthetase beta subunit (COG0072; EC 6.1.1.20): M3M36_RS02485 (WP_252774275.1, 818 aa)
- ProS, Prolyl-tRNA synthetase (COG0442; EC 6.1.1.15): M3M36_RS06560 (WP_252773772.1, 578 aa)
- SerS, Seryl-tRNA synthetase (COG0172; EC 6.1.1.11): M3M36_RS03170 (WP_252774376.1, 436 aa)
- TrpS, Tryptophanyl-tRNA synthetase (COG0180; EC 6.1.1.2): M3M36_RS04105 (WP_252773350.1, 338 aa)
- TyrS, Tyrosyl-tRNA synthetase (COG0162; EC 6.1.1.1): M3M36_RS03915 (WP_252773317.1, 415 aa)
- ThrS, Threonyl-tRNA synthetase (COG0441; EC 6.1.1.3): M3M36_RS01640 (WP_252774129.1, 652 aa)
- ValS, Valyl-tRNA synthetase (COG0525; EC 6.1.1.9): M3M36_RS04485 (WP_252773412.1, 893 aa)
Not found in this genome: GRS1 (COG0423), LysS (COG1384), SepRS (COG2024)

Pathway or system: Aminoacyl-tRNA synthetases.
